Organism: Erythrobacter litoralis HTCC2594. Proteins placed by automatic annotation (unreviewed entries).

Member: glucosamine-1-phosphate N-acetyltransferase (EC 2.3.1.157); UDP-N-acetylglucosamine diphosphorylase (EC 2.7.7.23). Genes: glmU (ELI_08815, Q2N8Y6)
  alpha-D-glucosamine 1-phosphate + acetyl-CoA = N-acetyl-alpha-D-glucosamine 1-phosphate + CoA + H(+) [RHEA:13725]
  N-acetyl-alpha-D-glucosamine 1-phosphate + UTP + H(+) = UDP-N-acetyl-alpha-D-glucosamine + diphosphate [RHEA:13509]

Pathway: LPS lipid A biosynthesis (bacterial outer membrane biogenesis) in Erythrobacter litoralis HTCC2594.
